AGORA2 Brachyspira aalborgi 513A: Lipopolysaccharide biosynthesis
Organism: Brachyspira aalborgi 513A
30 reactions and 13 genes.

1. 3-deoxy-D-manno-octulosonic-acid 8-phosphate synthease, reversible, EC 2.5.1.55
   D-Arabinose 5-phosphate + H2O + Phosphoenolpyruvate <=> 3-Deoxy-D-manno-octulosonate 8-phosphate + phosphate  (cytosol)
   Genes: Brachyspira_aalborgi_513A__.RAST.CDS.1503

2. 3-deoxy-manno-octulosonate-8-phosphatase, EC 3.1.3.45
   H2O + 3-Deoxy-D-manno-octulosonate 8-phosphate => 3-Deoxy-D-manno-2-octulosonate + phosphate  (cytosol)
   Genes: Brachyspira_aalborgi_513A__.RAST.CDS.485

3. 3-deoxy-manno-octulosonate cytidylyltransferase, EC 2.7.7.38
   CTP + 3-Deoxy-D-manno-2-octulosonate => CMP-3-deoxy-D-manno-octulosonate + Diphosphate  (cytosol)
   Genes: Brachyspira_aalborgi_513A__.RAST.CDS.2211

4. 3-deoxy-D-manno-octulosonic acid transferase, EC 2.4.99.13
   CMP-3-deoxy-D-manno-octulosonate + KDO-lipid IV(A) <=> CMP + H+ + KDO(2)-lipid IV(A)  (cytosol)
   Genes: Brachyspira_aalborgi_513A__.RAST.CDS.1700

5. Endotoxin Synthesis (lauroyl transferase), EC 2.3.1.-
   Dodecanoyl-ACP (n-C12:0ACP) + KDO(2)-lipid IV(A) => acyl carrier protein + KDO(2)-lipid IV(A) with laurate  (cytosol)
   Genes: Brachyspira_aalborgi_513A__.RAST.CDS.1165

6. Endotoxin Synthesis (myristoyl transferase), EC 2.3.1.-
   KDO(2)-lipid IV(A) with laurate + Myristoyl-ACP (n-C14:0ACP) => acyl carrier protein + KDO(2)-lipid (A)  (cytosol)

7. heptosyltransferase I (LPS core synthesis), EC 2.4.1.-
   ADP-L-glycero-D-manno-heptose + KDO(2)-lipid (A) => ADP + H+ + heptosyl-kdo2-lipidA  (cytosol)

8. heptosyltransferase II (LPS core synthesis), EC 2.4.1.-
   ADP-L-glycero-D-manno-heptose + heptosyl-kdo2-lipidA => ADP + H+ + heptosyl-heptosyl-kdo2-lipidA  (cytosol)
   Genes: Brachyspira_aalborgi_513A__.RAST.CDS.1444 or Brachyspira_aalborgi_513A__.RAST.CDS.1986 or Brachyspira_aalborgi_513A__.RAST.CDS.676

9. LPS heptose kinase I (LPS core synthesis), EC 2.7.1.166
   ATP + heptosyl-heptosyl-kdo2-lipidA => ADP + H+ + phospho-heptosyl-heptosyl-kdo2-lipidA  (cytosol)

10. heptosyltransferase III (LPS core synthesis), EC 2.4.1.-
   ADP-L-glycero-D-manno-heptose + phospho-heptosyl-heptosyl-kdo2-lipidA => ADP + H+ + heptosyl-phospho-heptosyl-heptosyl-kdo2-lipidA  (cytosol)

11. LPS heptose kinase II (LPS core synthesis), EC 2.7.1.167
   ATP + heptosyl-phospho-heptosyl-heptosyl-kdo2-lipidA => ADP + H+ + phospho-heptosyl-phospho-heptosyl-heptosyl-kdo2-lipidA  (cytosol)

12. 3-deoxy-D-manno-octulosonic acid transferase III (LPS core biosynthesis), EC 2.4.99.12
   CMP-3-deoxy-D-manno-octulosonate + phospho-heptosyl-phospho-heptosyl-heptosyl-kdo2-lipidA => CMP + H+ + kdo-phospho-heptosyl-phospho-heptosyl-heptosyl-kdo2-lipidA  (cytosol)

13. rhamnosyltransferase I (LPS core biosynthesis), EC 2.4.1.-
   dTDP-L-rhamnose + kdo-phospho-heptosyl-phospho-heptosyl-heptosyl-kdo2-lipidA => dTDP + H+ + inner core oligosaccharide lipid A (E coli)  (cytosol)

14. glucosyltransferase I (LPS core synthesis), EC 2.4.1.-
   inner core oligosaccharide lipid A (E coli) + UDPglucose => glucosyl-inner core oligosaccharide lipid A + H+ + UDP  (cytosol)

15. galactosyltransferase I (LPS core synthesis), EC 2.4.1.-
   glucosyl-inner core oligosaccharide lipid A + UDPglucose => galactosyl-glucosyl-inner core oligosaccharide lipid A + H+ + UDP  (cytosol)

16. glucosyltransferase II (LPS core synthesis), EC 2.4.1.-
   galactosyl-glucosyl-inner core oligosaccharide lipid A + UDPglucose => glucosyl-galactosyl-glucosyl-inner core oligosaccharide lipid A + H+ + UDP  (cytosol)

17. glucosyltransferase III (LPS core synthesis), EC 2.4.1.-
   glucosyl-galactosyl-glucosyl-inner core oligosaccharide lipid A + UDPglucose => glucosyl-glucosyl-galactosyl-glucosyl-inner core oligosaccharide lipid A + H+ + UDP  (cytosol)

18. heptosyltransferase IV (LPS core synthesis), EC 2.4.1.56
   ADP-L-glycero-D-manno-heptose + glucosyl-glucosyl-galactosyl-glucosyl-inner core oligosaccharide lipid A => ADP + core oligosaccharide lipid A + H+  (cytosol)

19. 3-deoxy-D-manno-octulosonic acid transferase, EC 2.4.99.12
   CMP-3-deoxy-D-manno-octulosonate + 2,3,23-Tetrakis(beta-hydroxymyristoyl)-D-glucosaminyl-1,6-beta-D-glucosamine 1,4-bisphosphate => CMP + H+ + KDO-lipid IV(A)  (cytosol)
   Genes: Brachyspira_aalborgi_513A__.RAST.CDS.1700

20. sedoheptulose 7-phosphate isomerase (reversible), EC 5.3.1.-
   Sedoheptulose 7-phosphate <=> D-Glycero-D-manno-heptose 7-phosphate  (cytosol)

21. D-glycero-D-manno-heptose 7-phosphate kinase, EC 2.7.1.167, 2.7.7.70
   ATP + D-Glycero-D-manno-heptose 7-phosphate => ADP + D-Glycero-D-manno-heptose 1,7-bisphosphate + H+  (cytosol)

22. D-glycero-D-manno-heptose 1,7-bisphosphate phosphatase, EC 3.1.3.82, 3.1.3.83
   D-Glycero-D-manno-heptose 1,7-bisphosphate + H2O => D-Glycero-D-manno-heptose 1-phosphate + phosphate  (cytosol)
   Genes: Brachyspira_aalborgi_513A__.RAST.CDS.1157

23. D-glycero-D-manno-hepose 1-phosphate adenyltransferase, EC 2.7.1.167, 2.7.7.70
   ATP + D-Glycero-D-manno-heptose 1-phosphate + H+ => ADP-D-glycero-D-manno-heptose + Diphosphate  (cytosol)

24. ADP-D-glycero-D-manno-heptose epimerase, EC 5.1.3.20
   ADP-D-glycero-D-manno-heptose => ADP-L-glycero-D-manno-heptose  (cytosol)
   Genes: Brachyspira_aalborgi_513A__.RAST.CDS.2055

25. dTDP-4-dehydrorhamnose reductase, reversible, EC 1.1.1.133
   dTDP-4-dehydro-6-deoxy-L-mannose(2-) + H+ + NADPH <=> dTDP-L-rhamnose + NADP+  (cytosol)

26. UDP-3-O-acetylglucosamine deacetylase, EC 3.5.1.108
   H2O + UDP-3-O-(3-hydroxytetradecanoyl)-N-acetylglucosamine => Acetate + UDP-3-O-(3-hydroxytetradecanoyl)-D-glucosamine  (cytosol)
   Genes: Brachyspira_aalborgi_513A__.RAST.CDS.1980

27. UDP-3-O-(3-hydroxymyristoyl)glucosamine acyltransferase, EC 2.3.1.191
   (R)-3-Hydroxytetradecanoyl-[acyl-carrier protein] + UDP-3-O-(3-hydroxytetradecanoyl)-D-glucosamine => acyl carrier protein + H+ + UDP-2,3-bis(3-hydroxytetradecanoyl)glucosamine  (cytosol)
   Genes: Brachyspira_aalborgi_513A__.RAST.CDS.1715

28. Lipid A disaccaride synthase, EC 2.4.1.182
   2,3-Bis(3-hydroxytetradecanoyl)-beta-D-glucosaminyl 1-phosphate + UDP-2,3-bis(3-hydroxytetradecanoyl)glucosamine => H+ + Lipid A Disaccharide + UDP  (cytosol)
   Genes: Brachyspira_aalborgi_513A__.RAST.CDS.1884

29. Tetraacyldisaccharide 4kinase, EC 2.7.1.130
   ATP + Lipid A Disaccharide => ADP + H+ + 2,3,23-Tetrakis(beta-hydroxymyristoyl)-D-glucosaminyl-1,6-beta-D-glucosamine 1,4-bisphosphate  (cytosol)

30. UDP-sugar hydrolase, EC 3.6.1.45
   H2O + UDP-2,3-bis(3-hydroxytetradecanoyl)glucosamine => 2 H+ + 2,3-Bis(3-hydroxytetradecanoyl)-beta-D-glucosaminyl 1-phosphate + UMP  (cytosol)

Genes: Brachyspira_aalborgi_513A__.RAST.CDS.2055, Brachyspira_aalborgi_513A__.RAST.CDS.1700, Brachyspira_aalborgi_513A__.RAST.CDS.1165, Brachyspira_aalborgi_513A__.RAST.CDS.1157, Brachyspira_aalborgi_513A__.RAST.CDS.1444, Brachyspira_aalborgi_513A__.RAST.CDS.1986, Brachyspira_aalborgi_513A__.RAST.CDS.676, Brachyspira_aalborgi_513A__.RAST.CDS.2211, Brachyspira_aalborgi_513A__.RAST.CDS.485, Brachyspira_aalborgi_513A__.RAST.CDS.1503, Brachyspira_aalborgi_513A__.RAST.CDS.1884, Brachyspira_aalborgi_513A__.RAST.CDS.1715, Brachyspira_aalborgi_513A__.RAST.CDS.1980